# Biosynthesis of various siderophores - Flavobacterium collinsii
KEGG pathway fcs00975
Organism: Flavobacterium collinsii (Prokaryotes > Bacteria > Bacteroidota > Flavobacterium)
Derived from the reference map by orthology, which does not show that the pathway is active here.
Class: Metabolism > Biosynthesis of other secondary metabolites

Reactions
* L-Ornithine <=> D-Ornithine (R00672, EC 5.1.1.12). Catalysed by ornithine racemase: orr (TRV642_2293).
* Links L-Aspartate 4-semialdehyde and L-2,4-Diaminobutanoate. L-Glutamate + L-Aspartate 4-semialdehyde <=> 2-Oxoglutarate + L-2,4-Diaminobutanoate (R06977, EC 2.6.1.76). Catalysed by diaminobutyrate-2-oxoglutarate transaminase: TRV642_2210.
* Links L-2,4-Diaminobutanoate and 1,3-Diaminopropane. L-2,4-Diaminobutanoate <=> 1,3-Diaminopropane + CO2 (R07650, EC 4.1.1.86). Catalysed by L-2,4-diaminobutyrate decarboxylase: TRV642_3630.
* Cadaverine + FADH2 + Oxygen <=> N-Hydroxycadaverine + FAD + H2O (R13598, EC 1.14.13.-). Catalysed by putrescine/cadaverine/1,3-diaminopropane N-hydroxylase: alcA (TRV642_3632).
